Organism: Candidatus Odyssella acanthamoebae. Proteins placed by automatic annotation (unreviewed entries).

Sub-pathway: D-glycero-alpha-D-manno-heptose 7-phosphate and D-glycero-beta-D-manno-heptose 7-phosphate from sedoheptulose 7-phosphate
Step 1 of 1: D-sedoheptulose-7-phosphate isomerase (EC 5.3.1.28). Genes: gmhA (ID47_11800, A0A077B2P0)
  2 D-sedoheptulose 7-phosphate = D-glycero-alpha-D-manno-heptose 7-phosphate + D-glycero-beta-D-manno-heptose 7-phosphate [RHEA:27489]

Pathway: D-glycero-D-manno-heptose 7-phosphate biosynthesis (carbohydrate biosynthesis) in Candidatus Odyssella acanthamoebae.
